Organism: Nocardia amikacinitolerans. Proteins placed by automatic annotation (unreviewed entries).

Sub-pathway: AMP from IMP
Step 1 of 2: adenylosuccinate synthase (EC 6.3.4.4). Genes: purA (SAMN04244553_4673, A0A285LTF4), purA (SAMN04244553_6288, A0A285M169)
  IMP + L-aspartate + GTP = N(6)-(1,2-dicarboxyethyl)-AMP + GDP + phosphate + 2 H(+) [RHEA:15753]
Step 2 of 2: adenylosuccinate lyase (EC 4.3.2.2). Genes: SAMN04244553_6095 (A0A285LW56)
  (2S)-2-[5-amino-1-(5-phospho-beta-D-ribosyl)imidazole-4-carboxamido]succinate = 5-amino-1-(5-phospho-beta-D-ribosyl)imidazole-4-carboxamide + fumarate [RHEA:23920]
  N(6)-(1,2-dicarboxyethyl)-AMP = fumarate + AMP [RHEA:16853]

Pathway: AMP biosynthesis via de novo pathway (purine metabolism) in Nocardia amikacinitolerans.
